NAD(+) biosynthesis in Sphingomonas lacunae

Class: Cofactor biosynthesis. Proteins placed by automatic annotation (unreviewed entries).

Sub-pathway: iminoaspartate from L-aspartate (oxidase route)
Step 1 of 1: L-aspartate oxidase (EC 1.4.3.16). Genes: nadB (GV829_06695, A0A6M4AV55)
  L-aspartate + O2 = iminosuccinate + H2O2 [RHEA:25876]

Sub-pathway: quinolinate from iminoaspartate
Step 1 of 1: quinolinate synthase (EC 2.5.1.72). Genes: nadA (GV829_04225, A0A6M4ASR2)
  iminosuccinate + dihydroxyacetone phosphate = quinolinate + phosphate + 2 H2O + H(+) [RHEA:25888]

Sub-pathway: nicotinate D-ribonucleotide from quinolinate
Step 1 of 1: nicotinate-nucleotide diphosphorylase (carboxylating) (EC 2.4.2.19). Genes: nadC (GV829_08485, A0A6M4AZL3)
  nicotinate beta-D-ribonucleotide + CO2 + diphosphate = quinolinate + 5-phospho-alpha-D-ribose 1-diphosphate + 2 H(+) [RHEA:12733]

Sub-pathway: deamido-NAD(+) from nicotinate D-ribonucleotide
Step 1 of 1: nicotinate-nucleotide adenylyltransferase (EC 2.7.7.18). Genes: nadD (GV829_07135, A0A6M4AT26)
  nicotinate beta-D-ribonucleotide + ATP + H(+) = deamido-NAD(+) + diphosphate [RHEA:22860]

Sub-pathway: NAD(+) from deamido-NAD(+) (L-Gln route)
Step 1 of 1: NAD(+) synthase (glutamine-hydrolyzing) (EC 6.3.5.1). Genes: nadE (GV829_04140, A0A6M4AXN2)
  deamido-NAD(+) + L-glutamine + ATP + H2O = L-glutamate + AMP + diphosphate + NAD(+) + H(+) [RHEA:24384]
